# Sulfur metabolism - Brucella pinnipedialis B2/94
KEGG pathway bpp00920
Organism: Brucella pinnipedialis B2/94 (Prokaryotes > Bacteria > Alphaproteobacteria > Brucella)
The steps and any description are KEGG's general ones. This genome's genes are matched to them by orthology.
Class: Metabolism > Energy metabolism

[Cysteine biosynthesis, serine => cysteine (module M00021, complete in this genome)]
1) L-Serine => O-Acetyl-L-serine. L-Serine + Acetyl-CoA <=> O-Acetyl-L-serine + CoA (R00586, EC 2.3.1.30). Catalysed by serine O-acetyltransferase: cysE (BPI_I1312).
2) O-Acetyl-L-serine + Hydrogen sulfide => L-Cysteine. O-Acetyl-L-serine + Hydrogen sulfide <=> L-Cysteine + Acetate (R00897, EC 2.5.1.47). Catalysed by cysteine synthase: BPI_I1096, cysK (BPI_I2026).

[Further reactions]
- Sulfate <=> Adenylyl sulfate. ATP + Sulfate <=> Diphosphate + Adenylyl sulfate (R00529, EC 2.7.7.4). Catalysed by sulfate adenylyltransferase subunit 2: cysD (BPI_I194).
- Sulfite <=> Hydrogen sulfide. Hydrogen sulfide + 3 NADP+ + 3 H2O <=> Sulfite + 3 NADPH + 3 H+ (R00858, EC 1.8.1.2). Catalysed by sulfite reductase (NADPH) flavoprotein alpha-component: BPI_II230; sulfite reductase (NADPH) hemoprotein beta-component: cysI (BPI_I182).
- 3-(Methylthio)propanoyl-CoA => 3-(Methylthio)acryloyl-CoA. 3-(Methylthio)propanoyl-CoA + Acceptor <=> 3-(Methylthio)acryloyl-CoA + Reduced acceptor (R11130, EC 1.3.99.41). Catalysed by 3-(methylsulfanyl)propanoyl-CoA dehydrogenase: BPI_I443, BPI_II851.
- Thiosulfate => Tetrathionate. 2 Thiosulfate + 2 Ferricytochrome c <=> Tetrathionate + 2 Ferrocytochrome c (R00029, EC 1.8.2.2). Catalysed by thiosulfate dehydrogenase: BPI_II351.
- 3'-Phosphoadenylyl sulfate => Adenylyl sulfate. 3'-Phosphoadenylyl sulfate + H2O <=> Adenylyl sulfate + Orthophosphate (R00508, EC 3.1.3.7). Catalysed by 3'(2'), 5'-bisphosphate nucleotidase: cysQ (BPI_I196).
- O-Succinyl-L-homoserine + Hydrogen sulfide => Succinate + L-Homocysteine. O-Succinyl-L-homoserine + Hydrogen sulfide <=> L-Homocysteine + Succinate (R01288, EC 2.5.1.-). Catalysed by O-succinylhomoserine sulfhydrylase: metZ (BPI_I340).
- Thiosulfate => Sulfite. Thiosulfate + Cyanide ion <=> Sulfite + Thiocyanate (R01931, EC 2.8.1.1). Catalysed by thiosulfate/3-mercaptopyruvate sulfurtransferase: BPI_I1098.
- L-Homoserine => O-Succinyl-L-homoserine. Succinyl-CoA + L-Homoserine <=> CoA + O-Succinyl-L-homoserine (R01777, EC 2.3.1.46). Catalysed by homoserine O-succinyltransferase/O-acetyltransferase: metA (BPI_II469).

[Other genes on the map]
- cysP (BPI_I1383): sulfate ABC transporter, sulfate-binding protein [K02048]
- BPI_I108: sulfate ABC transporter, sulfate-binding protein [K23163]
- cysT-1 (BPI_I109): sulfate ABC transporter, permease protein CysT [K02046]
- cysT-2 (BPI_I1382): sulfate transport system permease protein CysT [K02046]
- cysW-1 (BPI_I110): sulfate ABC transporter, permease protein [K02047]
- cysW-2 (BPI_I1381): sulfate ABC transporter, inner membrane subunit CysW [K02047]
- cysA (BPI_I111): sulfate ABC transporter, ATP-binding protein [K02045; EC 7.3.2.3]
- BPI_II1247: taurine ABC transporter, taurine-binding protein [K15553]
- BPI_II282: ABC transporter periplasmic-binding protein [K15553]
- BPI_II1249: taurine ABC transporter, permease protein [K15554]
- BPI_II283: ABC transporter, permease protein [K15554]
- BPI_II1248: taurine ABC transporter, ATP-binding protein [K15555; EC 7.6.2.14]
- BPI_II284: ABC transporter, ATP binding protein [K15555; EC 7.6.2.14]

[Modules complete in this genome]
- Cysteine biosynthesis, serine => cysteine (M00021)
